A KEGG organism pathway
Organism: Thermaerobacter composti (Prokaryotes > Bacteria > Clostridia > Thermaerobacter)
The steps and any description are KEGG's general ones. This genome's genes are matched to them by orthology.
Only part of this genome's gene assignments is listed here.

Reaction sequence 1:
1. L-Glutamyl-tRNA(Glu) => (S)-4-Amino-5-oxopentanoate. L-Glutamyl-tRNA(Glu) + NADPH + H+ <=> (S)-4-Amino-5-oxopentanoate + tRNA(Glu) + NADP+ (R04109, EC 1.2.1.70). Catalysed by glutamyl-tRNA reductase: hemA (Q5761_06465).
2. (S)-4-Amino-5-oxopentanoate => 5-Aminolevulinate. 5-Aminolevulinate <=> (S)-4-Amino-5-oxopentanoate (R02272, EC 5.4.3.8). Catalysed by glutamate-1-semialdehyde 2,1-aminomutase: hemL (Q5761_11660).
3. 5-Aminolevulinate => Porphobilinogen. 2 5-Aminolevulinate <=> Porphobilinogen + 2 H2O (R00036, EC 4.2.1.24). Catalysed by porphobilinogen synthase: hemB (Q5761_06445).
4. Porphobilinogen => Hydroxymethylbilane. 4 Porphobilinogen + H2O <=> Hydroxymethylbilane + 4 Ammonia (R00084, EC 2.5.1.61). Catalysed by hydroxymethylbilane synthase: hemC (Q5761_06455).
5. Hydroxymethylbilane => Uroporphyrinogen III. Hydroxymethylbilane <=> Uroporphyrinogen III + H2O (R03165, EC 4.2.1.75). Catalysed by uroporphyrinogen III methyltransferase / synthase: Q5761_06450.
6. Uroporphyrinogen III => Coproporphyrinogen III. Uroporphyrinogen III <=> Coproporphyrinogen III + 4 CO2 (R03197, EC 4.1.1.37). Catalysed by uroporphyrinogen decarboxylase: hemE (Q5761_01640).
7. Coproporphyrinogen III => Coproporphyrin III. Coproporphyrinogen III + 3 Oxygen <=> Coproporphyrin III + 3 Hydrogen peroxide (R04178, EC 1.3.3.15). Catalysed by protoporphyrinogen/coproporphyrinogen III oxidase: hemG (Q5761_03700).
8. Coproporphyrin III => Fe-coproporphyrin III. Fe-coproporphyrin III + 2 H+ <=> Coproporphyrin III + Fe2+ (R11329, EC 4.99.1.9). Catalysed by protoporphyrin/coproporphyrin ferrochelatase: hemH (Q5761_03695).
9. Fe-coproporphyrin III => Heme. Fe-coproporphyrin III + 2 Hydrogen peroxide <=> Heme + 2 CO2 + 4 H2O (R11522, EC 1.3.98.5). Catalysed by hydrogen peroxide-dependent heme synthase: Q5761_02275.

Reaction sequence 2 (genes listed for only part of it):
1. L-Glutamate => L-Glutamyl-tRNA(Glu). tRNA(Glu) + L-Glutamate + ATP <=> L-Glutamyl-tRNA(Glu) + Diphosphate + AMP (R05578, EC 6.1.1.17). Catalysed by glutamyl-tRNA synthetase: gltX (Q5761_00125).
2. L-Glutamyl-tRNA(Glu) => (S)-4-Amino-5-oxopentanoate. Reaction R04109 (hemA), as in step 1 of reaction sequence 1.
3. (S)-4-Amino-5-oxopentanoate => 5-Aminolevulinate. Reaction R02272 (hemL), as in step 2 of reaction sequence 1.
4. 5-Aminolevulinate => Porphobilinogen. Reaction R00036 (hemB), as in step 3 of reaction sequence 1.
5. Porphobilinogen => Hydroxymethylbilane. Reaction R00084 (hemC), as in step 4 of reaction sequence 1.
6. Hydroxymethylbilane => Uroporphyrinogen III. Reaction R03165 (Q5761_06450), as in step 5 of reaction sequence 1.
7. Uroporphyrinogen III => Coproporphyrinogen III. Reaction R03197 (hemE), as in step 6 of reaction sequence 1.
8. Coproporphyrinogen III => Protoporphyrinogen IX. Reaction R03220 or R06895.
9. Protoporphyrinogen IX => Protoporphyrin. Protoporphyrinogen IX + 3 Oxygen <=> Protoporphyrin + 3 Hydrogen peroxide (R03222, EC 1.3.3.4). Catalysed by protoporphyrinogen/coproporphyrinogen III oxidase: hemG.
10. Protoporphyrin => Heme. Protoporphyrin + Fe2+ <=> Heme + 2 H+ (R00310, EC 4.98.1.1). Catalysed by protoporphyrin/coproporphyrin ferrochelatase: hemH.

Further reactions:
* Uroporphyrinogen III => Precorrin 2. 2 S-Adenosyl-L-methionine + Uroporphyrinogen III <=> 2 S-Adenosyl-L-homocysteine + Precorrin 2 (R03194, EC 2.1.1.107). Catalysed by uroporphyrinogen III methyltransferase / synthase: Q5761_06450.
* Cob(II)yrinate a,c diamide => Adenosyl cobyrinate a,c diamide. 2 ATP + 2 Cob(II)yrinate a,c diamide + [Reduced NADPH---hemoprotein reductase] <=> 2 Triphosphate + 2 Adenosyl cobyrinate a,c diamide + [Oxidized NADPH---hemoprotein reductase] (R12184, EC 2.5.1.17). Catalysed by cob(I)alamin adenosyltransferase: Q5761_00405.
* Adenosine-GDP-cobinamide + alpha-Ribazole => Cobamide coenzyme. Cobamide coenzyme + GMP <=> Adenosine-GDP-cobinamide + alpha-Ribazole (R05223, EC 2.7.8.26). Catalysed by adenosylcobinamide-GDP ribazoletransferase: cobS (Q5761_10145).
* Cob(I)yrinate a,c diamide => Adenosyl cobyrinate a,c diamide. Cob(I)yrinate a,c diamide + ATP <=> Adenosyl cobyrinate a,c diamide + Triphosphate (R05220, EC 2.5.1.17). Catalysed by cob(I)alamin adenosyltransferase: Q5761_00405.
* Uroporphyrinogen I => Coproporphyrinogen I. Uroporphyrinogen I <=> Coproporphyrinogen I + 4 CO2 (R04972, EC 4.1.1.37). Catalysed by uroporphyrinogen decarboxylase: hemE.
* Heme => Heme O. Heme + H2O + trans,trans-Farnesyl diphosphate <=> Heme O + Diphosphate (R07411, EC 2.5.1.141). Catalysed by heme o synthase: Q5761_01880.
* Heme O => Heme A. Heme O + H2O + 2 Acceptor <=> Heme A + 2 Reduced acceptor (R07412, EC 1.17.99.9). Catalysed by heme a synthase: Q5761_01875.
* Cob(I)alamin => Cobamide coenzyme. ATP + Cob(I)alamin <=> Triphosphate + Cobamide coenzyme (R01492, EC 2.5.1.17). Catalysed by cob(I)alamin adenosyltransferase: Q5761_00405.
* Cobinamide => Adenosyl cobinamide. ATP + Cobinamide <=> Triphosphate + Adenosyl cobinamide (R07268, EC 2.5.1.17). Catalysed by cob(I)alamin adenosyltransferase: Q5761_00405.

Name of this pathway: Porphyrin metabolism - Thermaerobacter composti
KEGG pathway tcp00860
Class: Metabolism > Metabolism of cofactors and vitamins

Porphyrins are a group of chemical compounds with the backbone ring structure consisting of four linked pyrrole units. Metal complexes of porphyrins, as well as those of corrinoids with the one-carbon shorter ring structure, play important biological roles. They include iron-containing heme, magnesium-containing chlorophyll, nickel-containing coenzyme F430 and cobalt-containing cobamide (such as vitamin B12 coenzyme) as shown in this map.

Modules complete in this genome:
* Heme biosynthesis, bacteria, glutamyl-tRNA => coproporphyrin III => heme (M00926)
